Receptor: LRRC4C
Organism: Canis lupus familiaris

Ligands in cell-cell communication lists:
1. NTNG1: listed by ConnectomeDB2025; inferred from the human pair; PMID 25411505